NAD(+) biosynthesis in Paenibacillus rigui

Class: Cofactor biosynthesis. Proteins placed by automatic annotation (unreviewed entries).

Sub-pathway: iminoaspartate from L-aspartate (dehydrogenase route)
Step 1 of 1: aspartate dehydrogenase (EC 1.4.1.21). Genes: nadX (CF651_31180, A0A229UG63)
  L-aspartate + NADP(+) + H2O = oxaloacetate + NH4(+) + NADPH + H(+) [RHEA:11784]
  L-aspartate + NAD(+) + H2O = oxaloacetate + NH4(+) + NADH + H(+) [RHEA:11788]

Sub-pathway: iminoaspartate from L-aspartate (oxidase route)
Step 1 of 1: L-aspartate oxidase (EC 1.4.3.16). Genes: nadB (CF651_30750, A0A229UGG3)
  L-aspartate + O2 = iminosuccinate + H2O2 [RHEA:25876]

Sub-pathway: nicotinate D-ribonucleotide from nicotinate
Step 1 of 1: nicotinate phosphoribosyltransferase (EC 6.3.4.21). Genes: CF651_14400 (A0A229UQR6)
  5-phospho-alpha-D-ribose 1-diphosphate + nicotinate + ATP + H2O = nicotinate beta-D-ribonucleotide + ADP + phosphate + diphosphate [RHEA:36163]

Sub-pathway: quinolinate from iminoaspartate
Step 1 of 1: quinolinate synthase (EC 2.5.1.72). Genes: nadA (CF651_30755, A0A229UGH1)
  iminosuccinate + dihydroxyacetone phosphate = quinolinate + phosphate + 2 H2O + H(+) [RHEA:25888]

Sub-pathway: nicotinate D-ribonucleotide from quinolinate
Step 1 of 1: nicotinate-nucleotide diphosphorylase (carboxylating) (EC 2.4.2.19). Genes: nadC (CF651_30745, A0A229UGG4)
  nicotinate beta-D-ribonucleotide + CO2 + diphosphate = quinolinate + 5-phospho-alpha-D-ribose 1-diphosphate + 2 H(+) [RHEA:12733]

Sub-pathway: deamido-NAD(+) from nicotinate D-ribonucleotide
Step 1 of 1: nicotinate-nucleotide adenylyltransferase (EC 2.7.7.18). Genes: nadD (CF651_13185, A0A229US51)
  nicotinate beta-D-ribonucleotide + ATP + H(+) = deamido-NAD(+) + diphosphate [RHEA:22860]

Sub-pathway: NAD(+) from deamido-NAD(+) (ammonia route)
Step 1 of 1: NAD(+) synthase (EC 6.3.1.5). Genes: nadE (CF651_18740, A0A229UNF2), nadE (CF651_14395, A0A229UQW7)
  deamido-NAD(+) + NH4(+) + ATP = AMP + diphosphate + NAD(+) + H(+) [RHEA:21188]
